Pathway: Vibrio cholerae infection - Pseudomonas phenolilytica
KEGG pathway pphn05110
Organism: Pseudomonas phenolilytica (Prokaryotes > Bacteria > other Gammaproteobacteria > Pseudomonas)
The steps and any description are KEGG's general ones. This genome's genes are matched to them by orthology.
Class: Human Diseases > Infectious disease: bacterial

Cholera toxin (CTX) is one of the main virulence factors of Vibrio cholerae. Once secreted, CTX B-chain (CTXB) binds to ganglioside GM1 on the surface of the host's cells. After binding takes place, the entire CTX complex is carried from plasma membrane (PM) to endoplasmic reticulum (ER). In the ER, the A-chain (CTXA) is recognized by protein disulfide isomerase (PDI), unfolded, and delivered to the membrane where the membrane-associated ER-oxidase, Ero1, oxidizes PDI to release the CTXA into the protein-conducting channel, Sec61. CTXA is then retro-translocated to the cytosol and induces water and electrolyte secretion by increasing cAMP levels via adenylate cyclase (AC) to exert toxicity. Other than CTX, Vibrio cholerae generates several toxins that are perilous to eukaryotic cells. Zonula occludens toxin (ZOT) causes tight junction disruption through protein kinase C-dependent actin polymerization. RTX toxin (RtxA) causes actin depolymerization by covalently cross-linking actin monomers into dimers, trimers, and higher multimers. Vibrio cholerae cytolysin (VCC) is an important pore-forming toxin. The assembly of VCC anion channels in cells cause vacuolization and lysis.

## Genes
- HU825_10370: zonular occludens toxin [K10954]
